Pathway: Tyrosine metabolism - Xanthomonas tesorieronis
KEGG pathway xts00350
Organism: Xanthomonas tesorieronis (Prokaryotes > Bacteria > other Gammaproteobacteria > Xanthomonas)
Projected from a reference pathway through KEGG orthologs, so not all of it need apply to this organism.
Only part of this genome's gene assignments is listed here.
Class: Metabolism > Amino acid metabolism

## Tyrosine degradation, tyrosine => homogentisate (module M00044, partly present)
1) L-Tyrosine <=> 3-(4-Hydroxyphenyl)pyruvate. L-Tyrosine + 2-Oxoglutarate <=> 3-(4-Hydroxyphenyl)pyruvate + L-Glutamate (R00734, EC 2.6.1.57). Catalysed by aromatic-amino-acid transaminase: AB3X08_00125.
2) 3-(4-Hydroxyphenyl)pyruvate => Homogentisate. Reaction R02521.
3) Homogentisate => 4-Maleylacetoacetate. Homogentisate + Oxygen <=> 4-Maleylacetoacetate (R02519, EC 1.13.11.5). Catalysed by homogentisate 1,2-dioxygenase: hmgA (AB3X08_20190).
4) 4-Maleylacetoacetate <=> 4-Fumarylacetoacetate (R03181, EC 5.2.1.2). Catalysed by maleylacetoacetate isomerase: maiA (AB3X08_18705).
5) 4-Fumarylacetoacetate => Acetoacetate + Fumarate. Reaction R01364.

## Further reactions
  3,4-Dihydroxyphenylethyleneglycol <=> 3,4-Dihydroxymandelaldehyde. 3,4-Dihydroxyphenylethyleneglycol + NAD+ <=> 3,4-Dihydroxymandelaldehyde + NADH + H+ (R04880, EC 1.1.1.1). Catalysed by alcohol dehydrogenase, propanol-preferring: adhP (AB3X08_00160).
